Steroid biosynthesis - Dietzia kunjamensis
KEGG pathway dkn00100
Organism: Dietzia kunjamensis (Prokaryotes > Bacteria > Actinomycetota > Dietzia)
Genes are placed on KEGG's reference pathway by orthology. The organism may not use every step.
Class: Metabolism > Lipid metabolism

Reactions:
Obtusifoliol => 4alpha-Methyl-5alpha-ergosta-8,14,24(28)-trien-3beta-ol. Obtusifoliol + 3 [Reduced NADPH---hemoprotein reductase] + 3 Oxygen <=> 4alpha-Methyl-5alpha-ergosta-8,14,24(28)-trien-3beta-ol + Formate + 3 [Oxidized NADPH---hemoprotein reductase] + 4 H2O (R05731, EC 1.14.14.154). Catalysed by sterol 14alpha-demethylase: NHB83_12045.
Lanosterol => 4,4-Dimethyl-5alpha-cholesta-8,14,24-trien-3beta-ol. Lanosterol + 3 [Reduced NADPH---hemoprotein reductase] + 3 Oxygen <=> 4,4-Dimethyl-5alpha-cholesta-8,14,24-trien-3beta-ol + Formate + 3 [Oxidized NADPH---hemoprotein reductase] + 4 H2O (R05640, EC 1.14.14.154). Catalysed by sterol 14alpha-demethylase: NHB83_12045.
Lanosterol => 4,4-Dimethyl-5alpha-cholesta-8,14,24-trien-3beta-ol. Lanosterol + 6 Reduced ferredoxin + 6 H+ + 3 Oxygen <=> 4,4-Dimethyl-5alpha-cholesta-8,14,24-trien-3beta-ol + Formate + 6 Oxidized ferredoxin + 4 H2O (R12323, EC 1.14.15.36). Catalysed by sterol 14alpha-demethylase: NHB83_12045.
